Cell cycle organisation > DNA replication > preinitiation > origin recognition complex > component ORC2
Acer truncatum, MapMan bin assignment (PLAZA 5.0)

Identifier: 13.2.1.1.2
Parent bin: Cell cycle organisation > DNA replication > preinitiation > origin recognition complex

Genes assigned to this bin (1):
- Atru.chr8.1940
